# Butanoate metabolism - Sulfurimonas lithotrophica
KEGG pathway sulg00650
Organism: Sulfurimonas lithotrophica (Prokaryotes > Bacteria > Campylobacterota > Sulfurimonas)
Derived from the reference map by orthology, which does not show that the pathway is active here.
Class: Metabolism > Carbohydrate metabolism

[Reactions]
* Succinate <=> Fumarate. Quinone + Succinate <=> Hydroquinone + Fumarate (R02164, EC 1.3.5.1). Catalysed by succinate dehydrogenase flavoprotein subunit: FJR48_07330; succinate dehydrogenase flavoprotein subunit: sdhA (FJR48_05570); succinate dehydrogenase iron-sulfur subunit: sdhB (FJR48_05565); succinate dehydrogenase cytochrome b subunit: FJR48_05560; succinate dehydrogenase iron-sulfur subunit: FJR48_07325; succinate dehydrogenase subunit C: FJR48_07335.
* Pyruvate => (S)-2-Acetolactate. (S)-2-Acetolactate + CO2 <=> 2 Pyruvate (R00226, EC 2.2.1.6). Catalysed by acetolactate synthase I/II/III large subunit: FJR48_06190; acetolactate synthase I/III small subunit: ilvN (FJR48_06185).
* Pyruvate => Acetyl-CoA. 2 Reduced ferredoxin + Acetyl-CoA + CO2 + 2 H+ <=> 2 Oxidized ferredoxin + Pyruvate + CoA (R01196, EC 1.2.7.1, 1.2.7.11). Catalysed by pyruvate ferredoxin oxidoreductase alpha subunit: FJR48_11210; pyruvate ferredoxin oxidoreductase beta subunit: FJR48_11205; pyruvate ferredoxin oxidoreductase delta subunit: FJR48_11215; 2-oxoglutarate/2-oxoacid ferredoxin oxidoreductase subunit alpha: FJR48_05985; 2-oxoglutarate/2-oxoacid ferredoxin oxidoreductase subunit beta: FJR48_05980.
* Glutaconyl-1-CoA => Crotonoyl-CoA. Glutaconyl-1-CoA <=> Crotonoyl-CoA + CO2 (R03028, EC 1.3.8.6, 7.2.4.5). Catalysed by carboxybiotin decarboxylase: FJR48_06905.

[Other genes on the map]
* [EC:1.2.8.1]
